Target: Ttc39b
Organism: Rattus norvegicus (translated from human by orthology)
Identifier: D3ZC96
Protein name: Tetratricopeptide repeat protein 39B

Regulation collected from pathway and interaction resources:
- A0A0G2JSI8 regulates transcription of Ttc39b [HTRIdb; PMID 20610535]
- Foxp3 regulates transcription of Ttc39b [HTRIdb; PMID 20554955]
- Binding partners, no direction known: Vapb [HINT, HuRI, IntAct; PMID 33961781, 32296183]